A KEGG organism pathway
Organism: Paracoccus sediminicola (Prokaryotes > Bacteria > Alphaproteobacteria > Paracoccus)
Projected from a reference pathway through KEGG orthologs, so not all of it need apply to this organism.
Only part of this genome's gene assignments is listed here.

[Reaction sequence 1]
Step 1: L-Glutamate => N-Acetyl-L-glutamate. Acetyl-CoA + L-Glutamate <=> CoA + N-Acetyl-L-glutamate (R00259, EC 2.3.1.1). Catalysed by glutamate N-acetyltransferase / amino-acid N-acetyltransferase: argJ (PAF18_11015).
Step 2: N-Acetyl-L-glutamate => N-Acetyl-L-glutamate 5-phosphate. ATP + N-Acetyl-L-glutamate <=> ADP + N-Acetyl-L-glutamate 5-phosphate (R02649, EC 2.7.2.8). Catalysed by acetylglutamate kinase: argB (PAF18_09495).
Step 3: N-Acetyl-L-glutamate 5-phosphate => N-Acetyl-L-glutamate 5-semialdehyde. N-Acetyl-L-glutamate 5-semialdehyde + Orthophosphate + NADP+ <=> N-Acetyl-L-glutamate 5-phosphate + NADPH + H+ (R03443, EC 1.2.1.38). Catalysed by N-acetyl-gamma-glutamyl-phosphate reductase: argC (PAF18_02005).
Step 4: N-Acetyl-L-glutamate 5-semialdehyde => N-Acetylornithine. N-Acetylornithine + 2-Oxoglutarate <=> N-Acetyl-L-glutamate 5-semialdehyde + L-Glutamate (R02283, EC 2.6.1.11). Catalysed by acetylornithine/N-succinyldiaminopimelate aminotransferase: PAF18_15000.
Step 5: N-Acetylornithine <=> L-Ornithine. N-Acetylornithine + L-Glutamate <=> L-Ornithine + N-Acetyl-L-glutamate (R02282, EC 2.3.1.35). Catalysed by glutamate N-acetyltransferase / amino-acid N-acetyltransferase: argJ.

[Reaction sequence 2 (genes listed for only part of it)]
Step 1: Carbamoyl phosphate + L-Ornithine => L-Citrulline. Carbamoyl phosphate + L-Ornithine <=> Orthophosphate + L-Citrulline (R01398, EC 2.1.3.3). Catalysed by ornithine carbamoyltransferase: argF (PAF18_15010).
Step 2: L-Citrulline + L-Aspartate => N-(L-Arginino)succinate. Reaction R01954.
Step 3: N-(L-Arginino)succinate => L-Arginine + Fumarate. N-(L-Arginino)succinate <=> Fumarate + L-Arginine (R01086, EC 4.3.2.1). Catalysed by argininosuccinate lyase: argH (PAF18_10725), argH (PAF18_12275).

[Further reactions]
  L-Glutamine => Carbamoyl phosphate. 2 ATP + L-Glutamine + HCO3- + H2O <=> 2 ADP + Orthophosphate + L-Glutamate + Carbamoyl phosphate (R00575, EC 6.3.5.5). Catalysed by carbamoyl-phosphate synthase small subunit: carA (PAF18_10295).
  L-Glutamine => Ammonia. L-Glutamine + H2O <=> L-Glutamate + Ammonia (R00256, EC 3.5.1.2, 6.3.5.5). Catalysed by carbamoyl-phosphate synthase small subunit: carA; phosphoribosylformylglycinamidine synthase subunit PurQ / glutaminase: purQ (PAF18_10025).
  2-Oxoglutarate => L-Glutamate. L-Aspartate + 2-Oxoglutarate <=> Oxaloacetate + L-Glutamate (R00355, EC 2.6.1.1). Catalysed by aspartate aminotransferase: PAF18_08090.

This pathway is Arginine biosynthesis - Paracoccus sediminicola.
KEGG pathway pdim00220
Class: Metabolism > Amino acid metabolism

[Modules complete in this genome]
  Ornithine biosynthesis, glutamate => ornithine (M00028)
